Organism: Pisum sativum
Source: MapMan bin assignment (PLAZA 5.0)

Cytoplasm-localized complex (11):
Psat6g020920, Psat4g016520, Psat0s1293g0040, Psat5g144920, Psat2g136160, Psat6g038000, Psat2g030680, Psat1g131520, Psat0s2378g0040, Psat5g079360, Psat4g160560

Recruitment factor (7):
Psat6g044080, Psat6g044040, Psat7g128960, Psat7g201240, Psat5g121880, Psat1g033640, Psat6g043960

Regulatory phosphatase positive regulator (5):
Psat5g260920 Psat5g261120 Psat6g209440 Psat6g209920 Psat7g204640

Plasma membrane-localized (1):
Psat7g155320

MapMan bin: Phytohormone action > abscisic acid > perception and signalling > receptor activities
Identifier: 11.1.2.1
Parent bin: Phytohormone action > abscisic acid > perception and signalling
Child terms with annotated genes: Phytohormone action > abscisic acid > perception and signalling > receptor activities > cytoplasm-localized receptor complex (11); Phytohormone action > abscisic acid > perception and signalling > receptor activities > recruitment factor (CAR) (7); Phytohormone action > abscisic acid > perception and signalling > receptor activities > regulatory phosphatase positive regulator (EAR1) (5); Phytohormone action > abscisic acid > perception and signalling > receptor activities > plasma membrane-localized receptor (GTG) (1)
